# Protein modification > lipidation > Cys-linked prenylation > type-I protein prenyltransferase heterodimer > subunit beta

Organism: Zoysia japonica ssp. nagirizaki
Source: MapMan bin assignment (PLAZA 5.0)

Genes assigned to this bin (1):
- Zjn_sc00011.1.g02690.1.am.mkhc

Identifier: 18.3.2.1.2
Parent bin: Protein modification > lipidation > Cys-linked prenylation > type-I protein prenyltransferase heterodimer
